# Folate biosynthesis - Cupriavidus sp. USMAHM13
KEGG pathway ccup00790
Organism: Cupriavidus sp. USMAHM13 (Prokaryotes > Bacteria > Betaproteobacteria > Cupriavidus)
Derived from the reference map by orthology, which does not show that the pathway is active here.
Class: Metabolism > Metabolism of cofactors and vitamins

Tetrahydrofolate biosynthesis, GTP => THF (module M00126, complete in this genome)
1) GTP => Formamidopyrimidine nucleoside triphosphate. GTP + H2O <=> Formamidopyrimidine nucleoside triphosphate (R00428, EC 3.5.4.16). Catalysed by GTP cyclohydrolase IA: BKK81_25175; GTP cyclohydrolase IB: BKK81_15335.
2) Formamidopyrimidine nucleoside triphosphate => 2,5-Diaminopyrimidine nucleoside triphosphate. Formamidopyrimidine nucleoside triphosphate + H2O <=> 2,5-Diaminopyrimidine nucleoside triphosphate + Formate (R05046, EC 3.5.4.16). Catalysed by GTP cyclohydrolase IA: BKK81_25175; GTP cyclohydrolase IB: BKK81_15335.
3) 2,5-Diaminopyrimidine nucleoside triphosphate <=> 2,5-Diamino-6-(5'-triphosphoryl-3',4'-trihydroxy-2'-oxopentyl)-amino-4-oxopyrimidine (R05048, EC 3.5.4.16). Catalysed by GTP cyclohydrolase IA: BKK81_25175; GTP cyclohydrolase IB: BKK81_15335.
4) 2,5-Diamino-6-(5'-triphosphoryl-3',4'-trihydroxy-2'-oxopentyl)-amino-4-oxopyrimidine => 7,8-Dihydroneopterin 3'-triphosphate. 7,8-Dihydroneopterin 3'-triphosphate + H2O <=> 2,5-Diamino-6-(5'-triphosphoryl-3',4'-trihydroxy-2'-oxopentyl)-amino-4-oxopyrimidine (R04639, EC 3.5.4.16). Catalysed by GTP cyclohydrolase IA: BKK81_25175; GTP cyclohydrolase IB: BKK81_15335.
5) 7,8-Dihydroneopterin 3'-triphosphate => Dihydroneopterin phosphate. 7,8-Dihydroneopterin 3'-triphosphate + H2O <=> Dihydroneopterin phosphate + Diphosphate (R04638, EC 3.6.1.67). Catalysed by dihydroneopterin triphosphate diphosphatase: BKK81_04640.
6) Dihydroneopterin phosphate => 7,8-Dihydroneopterin. Reaction R04621. No gene is listed for this step.
* Alternative to steps 5-6: 7,8-Dihydroneopterin 3'-triphosphate => 7,8-Dihydroneopterin. 7,8-Dihydroneopterin 3'-triphosphate + 3 H2O <=> 7,8-Dihydroneopterin + 3 Orthophosphate (R04620, EC 3.1.3.1). Catalysed by alkaline phosphatase: BKK81_03610, BKK81_03615; alkaline phosphatase D: BKK81_26105.
7) 7,8-Dihydroneopterin => 6-(Hydroxymethyl)-7,8-dihydropterin. 7,8-Dihydroneopterin <=> Glycolaldehyde + 6-(Hydroxymethyl)-7,8-dihydropterin (R03504, EC 4.1.2.25). Catalysed by 7,8-dihydroneopterin aldolase/epimerase/oxygenase: BKK81_03665.
8) 6-(Hydroxymethyl)-7,8-dihydropterin => 6-Hydroxymethyl-7,8-dihydropterin diphosphate. ATP + 6-(Hydroxymethyl)-7,8-dihydropterin <=> AMP + 6-Hydroxymethyl-7,8-dihydropterin diphosphate (R03503, EC 2.7.6.3). Catalysed by 2-amino-4-hydroxy-6-hydroxymethyldihydropteridine diphosphokinase: BKK81_16805.
9) From the product of step 7: 6-(Hydroxymethyl)-7,8-dihydropterin => Dihydropteroate. 6-(Hydroxymethyl)-7,8-dihydropterin + 4-Aminobenzoate <=> Dihydropteroate + H2O (R03066, EC 2.5.1.15). Catalysed by dihydropteroate synthase: BKK81_14180.
10) From the product of step 8: 6-Hydroxymethyl-7,8-dihydropterin diphosphate => Dihydropteroate. 6-Hydroxymethyl-7,8-dihydropterin diphosphate + 4-Aminobenzoate <=> Diphosphate + Dihydropteroate (R03067, EC 2.5.1.15). Catalysed by dihydropteroate synthase: BKK81_14180.
11) Dihydropteroate => Dihydrofolate. ATP + Dihydropteroate + L-Glutamate <=> ADP + Orthophosphate + Dihydrofolate (R02237, EC 6.3.2.12, 6.3.2.17). Catalysed by dihydrofolate synthase / folylpolyglutamate synthase: BKK81_14830.
12) Dihydrofolate <=> Tetrahydrofolate. Tetrahydrofolate + NAD+ <=> Dihydrofolate + NADH + H+ (R00936, EC 1.5.1.3). Catalysed by dihydrofolate reductase: BKK81_15205. Alternatively: Tetrahydrofolate + NADP+ <=> Dihydrofolate + NADPH + H+ (R00939, EC 1.5.1.3). Catalysed by dihydrofolate reductase: BKK81_15205.

PreQ1 biosynthesis, GTP => 7-Aminomethyl-7-deazaguanine (module M00988, complete in this genome)
1) GTP => Formamidopyrimidine nucleoside triphosphate. Reaction R00428 (BKK81_25175, BKK81_15335), as in step 1 of module M00126.
2) Formamidopyrimidine nucleoside triphosphate => 2,5-Diaminopyrimidine nucleoside triphosphate. Reaction R05046 (BKK81_25175, BKK81_15335), as in step 2 of module M00126.
3) 2,5-Diaminopyrimidine nucleoside triphosphate => 2,5-Diamino-6-(5'-triphosphoryl-3',4'-trihydroxy-2'-oxopentyl)-amino-4-oxopyrimidine. Reaction R05048 (BKK81_25175, BKK81_15335), as in step 3 of module M00126.
4) 2,5-Diamino-6-(5'-triphosphoryl-3',4'-trihydroxy-2'-oxopentyl)-amino-4-oxopyrimidine => 7,8-Dihydroneopterin 3'-triphosphate. Reaction R04639 (BKK81_25175, BKK81_15335), as in step 4 of module M00126.
5) 7,8-Dihydroneopterin 3'-triphosphate => 6-Carboxy-5,6,7,8-tetrahydropterin. 7,8-Dihydroneopterin 3'-triphosphate + H2O <=> 6-Carboxy-5,6,7,8-tetrahydropterin + Acetaldehyde + Triphosphate (R09959, EC 4.1.2.50). Catalysed by 6-pyruvoyltetrahydropterin/6-carboxytetrahydropterin synthase: BKK81_10040.
6) 6-Carboxy-5,6,7,8-tetrahydropterin => 7-Carboxy-7-carbaguanine. 6-Carboxy-5,6,7,8-tetrahydropterin <=> 7-Carboxy-7-carbaguanine + Ammonia (R10002, EC 4.3.99.3). Catalysed by 7-carboxy-7-deazaguanine synthase: BKK81_10035.
7) 7-Carboxy-7-carbaguanine => 7-Cyano-7-carbaguanine. 2 ATP + Ammonia + 7-Carboxy-7-carbaguanine <=> 2 AMP + 2 Diphosphate + 7-Cyano-7-carbaguanine (R09978, EC 6.3.4.20). Catalysed by 7-cyano-7-deazaguanine synthase: BKK81_15725.
8) 7-Cyano-7-carbaguanine => 7-Aminomethyl-7-carbaguanine. 7-Aminomethyl-7-carbaguanine + 2 NADP+ <=> 7-Cyano-7-carbaguanine + 2 NADPH + 2 H+ (R07605, EC 1.7.1.13). Catalysed by 7-cyano-7-deazaguanine reductase: BKK81_04505.

Molybdenum cofactor biosynthesis, GTP => molybdenum cofactor (module M00880, complete in this genome)
1) GTP => (8S)-3',8-Cyclo-7,8-dihydroguanosine 5'-triphosphate. GTP + S-Adenosyl-L-methionine + Reduced acceptor <=> (8S)-3',8-Cyclo-7,8-dihydroguanosine 5'-triphosphate + 5'-Deoxyadenosine + L-Methionine + Acceptor (R09394, EC 4.1.99.22). Catalysed by GTP 3',8-cyclase: BKK81_14715, BKK81_23630.
2) (8S)-3',8-Cyclo-7,8-dihydroguanosine 5'-triphosphate => Precursor Z. (8S)-3',8-Cyclo-7,8-dihydroguanosine 5'-triphosphate + H2O <=> Precursor Z + Diphosphate (R11372, EC 4.6.1.17). Catalysed by cyclic pyranopterin monophosphate synthase: BKK81_05405.
3) Precursor Z => Molybdopterin. Precursor Z + 2 Thiocarboxy-[sulfur-carrier protein] <=> Molybdopterin + 2 Sulfur-carrier protein (R09395, EC 2.8.1.12). Catalysed by molybdopterin synthase catalytic subunit: BKK81_13345, BKK81_23625.
4) Molybdopterin => Adenylated molybdopterin. ATP + Molybdopterin <=> Diphosphate + Adenylated molybdopterin (R09726, EC 2.7.7.75). Catalysed by molybdopterin adenylyltransferase: BKK81_15220.
5) Adenylated molybdopterin => Molybdoenzyme molybdenum cofactor. Adenylated molybdopterin + Molybdate <=> Molybdoenzyme molybdenum cofactor + AMP + H2O (R09735, EC 2.10.1.1). Catalysed by molybdopterin molybdotransferase: BKK81_14725, BKK81_23635, BKK81_13355.

Further reactions
* GTP => 2,5-Diamino-6-(5-phospho-D-ribosylamino)pyrimidin-4(3H)-one. GTP + 4 H2O <=> Formate + 2,5-Diamino-6-(5-phospho-D-ribosylamino)pyrimidin-4(3H)-one + 2 Orthophosphate (R00425, EC 3.5.4.25). Catalysed by 3,4-dihydroxy 2-butanone 4-phosphate synthase / GTP cyclohydrolase II: BKK81_15810.
* 7,8-Dihydroneopterin 3'-triphosphate => 6-Pyruvoyltetrahydropterin. 7,8-Dihydroneopterin 3'-triphosphate <=> 6-Pyruvoyltetrahydropterin + Triphosphate (R04286, EC 4.2.3.12). Catalysed by 6-pyruvoyltetrahydropterin/6-carboxytetrahydropterin synthase: BKK81_10040.
* 7,8-Dihydroneopterin => 7,8-Dihydroxanthopterin. 7,8-Dihydroneopterin + Oxygen <=> 7,8-Dihydroxanthopterin + Formate + Glycolaldehyde (R11037, EC 1.13.11.81). Catalysed by 7,8-dihydroneopterin aldolase/epimerase/oxygenase: BKK81_03665.
* 7,8-Dihydroneopterin <=> 7,8-Dihydromonapterin (R11073, EC 5.1.99.8). Catalysed by 7,8-dihydroneopterin aldolase/epimerase/oxygenase: BKK81_03665.
* Dihydrofolate <=> Folate. Dihydrofolate + NAD+ <=> Folate + NADH + H+ (R02235, EC 1.5.1.3). Catalysed by dihydrofolate reductase: BKK81_15205.
* Folate => Tetrahydrofolate. Tetrahydrofolate + 2 NAD+ <=> Folate + 2 NADH + 2 H+ (R00937, EC 1.5.1.3). Catalysed by dihydrofolate reductase: BKK81_15205.
* Tetrahydrofolate <=> THF-L-glutamate. ATP + Tetrahydrofolate + L-Glutamate <=> ADP + Orthophosphate + THF-L-glutamate (R00942, EC 6.3.2.17). Catalysed by dihydrofolate synthase / folylpolyglutamate synthase: BKK81_14830.
* Folate => Tetrahydrofolate. Tetrahydrofolate + 2 NADP+ <=> Folate + 2 NADPH + 2 H+ (R00940, EC 1.5.1.3). Catalysed by dihydrofolate reductase: BKK81_15205.
* Dihydrofolate <=> Folate. Dihydrofolate + NADP+ <=> Folate + NADPH + H+ (R02236, EC 1.5.1.3). Catalysed by dihydrofolate reductase: BKK81_15205.
* Tetrahydrobiopterin => 4a-Hydroxytetrahydrobiopterin. L-Phenylalanine + Tetrahydrobiopterin + Oxygen <=> L-Tyrosine + 4a-Hydroxytetrahydrobiopterin (R07211, EC 1.14.16.1). Catalysed by phenylalanine-4-hydroxylase: BKK81_01475.
* 4a-Hydroxytetrahydrobiopterin => Dihydrobiopterin. 4a-Hydroxytetrahydrobiopterin <=> Dihydrobiopterin + H2O (R04734, EC 4.2.1.96). Catalysed by 4a-hydroxytetrahydrobiopterin dehydratase: BKK81_01480.
* 7,8-Dihydrobiopterin => Tetrahydrobiopterin. Tetrahydrobiopterin + NADP+ <=> 7,8-Dihydrobiopterin + NADPH + H+ (R11765, EC 1.5.1.3). Catalysed by dihydrofolate reductase: BKK81_15205.
* Molybdoenzyme molybdenum cofactor => Guanylyl molybdenum cofactor. Molybdoenzyme molybdenum cofactor + GTP <=> Guanylyl molybdenum cofactor + Diphosphate (R11581, EC 2.7.7.77). Catalysed by molybdenum cofactor guanylyltransferase: BKK81_14720.
* Molybdoenzyme molybdenum cofactor => Cytidylyl molybdenum cofactor. Molybdoenzyme molybdenum cofactor + CTP <=> Cytidylyl molybdenum cofactor + Diphosphate (R11582, EC 2.7.7.76). Catalysed by molybdenum cofactor cytidylyltransferase: BKK81_04530.
* Chorismate => 4-Amino-4-deoxychorismate. Chorismate + L-Glutamine <=> 4-Amino-4-deoxychorismate + L-Glutamate (R01716, EC 2.6.1.85). Catalysed by para-aminobenzoate synthetase / 4-amino-4-deoxychorismate lyase: BKK81_16830.
* 4-Amino-4-deoxychorismate => 4-Aminobenzoate. 4-Amino-4-deoxychorismate <=> 4-Aminobenzoate + Pyruvate (R05553, EC 4.1.3.38). Catalysed by para-aminobenzoate synthetase / 4-amino-4-deoxychorismate lyase: BKK81_16830.
* THF-polyglutamate <=> THF-polyglutamate. ATP + THF-polyglutamate(n) + L-Glutamate <=> ADP + Orthophosphate + THF-polyglutamate(n+1) (R04241, EC 6.3.2.17). Catalysed by dihydrofolate synthase / folylpolyglutamate synthase: BKK81_14830.

Modules complete in this genome
* Tetrahydrofolate biosynthesis, GTP => THF (M00126)
* Molybdenum cofactor biosynthesis, GTP => molybdenum cofactor (M00880)
* PreQ1 biosynthesis, GTP => 7-Aminomethyl-7-deazaguanine (M00988)
